Cyanoamino acid metabolism - Myxococcus landrumensis
KEGG pathway mlan00460
Organism: Myxococcus landrumensis (Prokaryotes > Bacteria > Myxococcota > Myxococcus)
Projected from a reference pathway through KEGG orthologs, so not all of it need apply to this organism.
Only part of this genome's gene assignments is listed here.
Class: Metabolism > Metabolism of other amino acids

[Reactions]
- 3-Cyano-L-alanine => gamma-Glutamyl-beta-cyanoalanine. 3-Cyano-L-alanine + L-Glutamate <=> gamma-Glutamyl-beta-cyanoalanine + H2O (R03970, EC 2.3.2.2). Catalysed by gamma-glutamyltranspeptidase / glutathione hydrolase: ggt (JY572_19355).
- 3-Aminopropiononitrile => gamma-Glutamyl-beta-aminopropiononitrile. 3-Aminopropiononitrile + L-Glutamate <=> gamma-Glutamyl-beta-aminopropiononitrile + H2O (R03971, EC 2.3.2.2). Catalysed by gamma-glutamyltranspeptidase / glutathione hydrolase: ggt.
